Solute transport > carrier-mediated transport > APC superfamily > cation:chloride co-transporter (CCC)
Spirodela polyrhiza, MapMan bin assignment (PLAZA 5.0)

Identifier: 24.2.3.9
Parent bin: Solute transport > carrier-mediated transport > APC superfamily

Genes assigned to this bin (1):
- Spipo9G0031700
